Riboflavin/FAD biosynthesis in Halobacillus halophilus DSM 2266

Genome GCF_000284515.1 (Bacilli); 7 of 12 orthologous groups present.

- ribA, GTP cyclohydrolase II (COG0807; EC 3.5.4.25): HBHAL_RS17810 (WP_014644902.1, 397 aa)
  GTP + 4 H2O = 2,5-diamino-6-hydroxy-4-(5-phosphoribosylamino)-pyrimidine + formate + 2 phosphate + 3 H(+)
- RibD1, Diaminohydroxyphosphoribosylaminopyrimidine deaminase (COG0117; EC 3.5.4.26): HBHAL_RS17820 (WP_014644904.1, 371 aa)
  2,5-diamino-6-hydroxy-4-(5-phosphoribosylamino)-pyrimidine + H2O + H(+) = 5-amino-6-(5-phospho-D-ribosylamino)uracil + NH4(+)
- RibD2, 5-amino-6-(5-phosphoribosylamino)uracil reductase (COG1985; EC 1.1.1.193): HBHAL_RS17820 (WP_014644904.1, 371 aa)
  5-amino-6-(5-phospho-D-ribitylamino)uracil + NADP(+) = 5-amino-6-(5-phospho-D-ribosylamino)uracil + NADPH + H(+)
- RibB, 3,4-dihydroxy-2-butanone 4-phosphate synthase (COG0108; EC 4.1.99.12): HBHAL_RS17810 (WP_014644902.1, 397 aa)
  D-ribulose 5-phosphate = (2S)-2-hydroxy-3-oxobutyl phosphate + formate + H(+)
- RibE, 6,7-dimethyl-8-ribityllumazine synthase (COG0054; EC 2.5.1.78): HBHAL_RS17805 (WP_014644901.1, 156 aa)
  (2S)-2-hydroxy-3-oxobutyl phosphate + 5-amino-6-(D-ribitylamino)uracil = 6,7-dimethyl-8-(1-D-ribityl)lumazine + phosphate + 2 H2O + H(+)
- RibC, Riboflavin synthase (COG0307; EC 2.5.1.9): HBHAL_RS17815 (WP_014644903.1, 216 aa)
  2 6,7-dimethyl-8-(1-D-ribityl)lumazine + H(+) = 5-amino-6-(D-ribitylamino)uracil + riboflavin
- RibF1, FAD synthase (COG0196; EC 2.7.7.2): HBHAL_RS01175 (WP_041601135.1, 312 aa), HBHAL_RS06860 (WP_014642633.1, 291 aa), HBHAL_RS10195 (WP_014643321.1, 306 aa)
  FMN + ATP + H(+) = FAD + diphosphate
Not found in this genome: gch3 (COG2429), ArfB (COG1402), RibCA (COG1731), RifK (COG1339), RibL (COG0615)
